EMBL GEMs Methylocella silvestris BL2: Exchange and demand reactions
Organism: Methylocella silvestris BL2
158 reactions.

Boundary reactions, extracellular space, both ways: (S)-Propane-1,2-diol; H2O; H+; 2-Phosphoglycolate; D-Glycerate 2-phosphate; L-Leucine; 3-Oxoadipate; 3-Phospho-D-glycerate; 4-Hydroxybenzoate; 4-Hydroxy-L-threonine; Chloride; Dextrin; 4-Aminobutanoate; Acetoacetate; Acetaldehyde; Acetate; Choline; Cis-Aconitate; Phosphate; R Acetoin; Ammonium; 2-Oxoglutarate; L-Malate; D-Alanyl-D-alanine; L-Asparagine; D-Alanine; L-Glutamine; Glycine; L-Arginine; D Arabinose; Fe3+; L-Lysine; L-Aspartate; Potassium; L-Proline; Cellobiose; Methanol; Butanesulfonate; Butanesulfonate; Butyrate (n-C4:0); Benzyl alcohol; Benzoate; Calcium; Choline sulfate; Citrate; Magnesium; Mn2+; Co2+; Zinc; Succinate; Formate; Oxalate; CO2; Cu2+; Cu+; Cyanate; O2; Diacetyl; Decanoate (n-C10:0); Deoxycytidine; D-Lactate; Deoxyribose; 1-deoxy-D-xylulose; Ethanolamine; Ethanesulfonate; Ethanesulfonate; Ethanol; H2; Fe2+; Enterochelin; Fe-enterobactin; Formamide; Folate; D-Fructose; Fumarate; D-Glucuronate; Glycine betaine; Glycolate; Glycerol; Guanine; Hydrogen sulfide; Hexanesulfonate; L-Histidine; 4-Hydroxyphenylacetate; Hypoxanthine; Taurine; Isobutyrate; Isocitrate; L-Isoleucine; Isethionic acid; Isethionate; Lactose; L-Cysteate; L-Lactate; Maltoheptaose; Two linked disacharide pentapeptide murein units (uncrosslinked, middle of chain); Two disacharide linked murein units, pentapeptide crosslinked tetrapeptide (A2pm->D-ala) (middle of chain); Two disacharide linked murein units, pentapeptide corsslinked tripeptide (A2pm->A2pm) (middle of chain); Three linked disacharide pentapeptide murein units (uncrosslinked, middle of chain); Three disacharide linked murein units (pentapeptide crosslinked tetrapeptide (A2pm->D-ala) tetrapeptide corsslinked tetrapeptide (A2pm->D-ala)) (middle of chain); Two disacharide linked murein units, tetrapeptide corsslinked tetrapeptide (A2pm->D-ala) (middle of chain); Three disacharide linked murein units (tetrapeptide crosslinked tetrapeptide (A2pm->D-ala) & tetrapeptide corsslinked tetrapeptide (A2pm->D-ala)) (middle of chain); Two linked disacharide pentapeptide and tetrapeptide murein units (uncrosslinked, middle of chain); Two linked disacharide tetrapeptide murein units (uncrosslinked, middle of chain); Two linked disacharide tetrapeptide and tripeptide murein units (uncrosslinked, middle of chain); Two linked disacharide pentapeptide and tripeptide murein units (uncrosslinked, middle of chain); Melibiose; L-Methionine; Molybdate; Undecaprenyl-diphospho-N-acetylmuramoyl-(N-acetylglucosamine)-L-ala-D-glu-meso-2,6-diaminopimeloyl-D-ala-D-ala; Undecaprenyl diphosphate; Methanesulfonate; NMN; Nitrite; N Ribosylnicotinamide C11H15N2O5; Nitrate; Nitric oxide; Oxaloacetate; Undecaprenyl diphosphate galactose-rhamnose-mannose-abequose-acetyl; Octanoate (n-C8:0); Orotate; Phenylacetic acid; Propionate (n-C3:0); Phenylpropanoate; Phosphonate; L-Prolinylglycine; Putrescine; P-methyltoluene; Pyruvate; Quinate; Sulfate; Urate; L-Valine; Raffinose; Ribitol; Spermidine; Urea; D-Sorbitol; Sulfite; Sulfur; Sucrose; Sulfoacetate; Sulfoacetate; D-tartrate; L-tartrate; Tetrathionate; Thymine; Toluene; Thiosulfate; Uracil.

Boundary reactions, extracellular space, both ways: Xanthine.

Boundary reactions, cytosol, leaves the system: 2-Octaprenyl-6-hydroxyphenol; 4-Hydroxy-benzyl alcohol; 5'-deoxyribose; Bis-molybdopterin guanine dinucleotide; Heme O; Lipoate (protein bound); Siroheme.